# Oxidative phosphorylation - Citrobacter braakii
KEGG pathway cbra00190
Organism: Citrobacter braakii (Prokaryotes > Bacteria > Enterobacteria > Citrobacter)
Derived from the reference map by orthology, which does not show that the pathway is active here.
Class: Metabolism > Energy metabolism

Reactions
Succinate + Quinone => Fumarate + Hydroquinone. Quinone + Succinate <=> Hydroquinone + Fumarate (R02164, EC 1.3.5.1). Catalysed by succinate dehydrogenase flavoprotein subunit: A6J81_09465; succinate dehydrogenase iron-sulfur subunit: sdhB (A6J81_09460); succinate dehydrogenase cytochrome b subunit: A6J81_09475; succinate dehydrogenase membrane anchor subunit: A6J81_09470; succinate dehydrogenase flavoprotein subunit: A6J81_14725; succinate dehydrogenase iron-sulfur subunit: A6J81_14730; succinate dehydrogenase subunit C: A6J81_14735; succinate dehydrogenase subunit D: A6J81_14740.
Ubiquinone + NADH + H+ => Ubiquinol + NAD+. Ubiquinone + NADH + H+ + 4 H+ <=> Ubiquinol + NAD+ + 4 H+ (R11945, EC 7.1.1.2). Catalysed by NADH-quinone oxidoreductase subunit A: nuoA (A6J81_24785); NADH-quinone oxidoreductase subunit B: A6J81_24790; NADH-quinone oxidoreductase subunit E: A6J81_24800; NADH-quinone oxidoreductase subunit F: A6J81_24805; NADH-quinone oxidoreductase subunit G: A6J81_24810; NADH-quinone oxidoreductase subunit H: A6J81_24815; NADH-quinone oxidoreductase subunit I: A6J81_24820; NADH-quinone oxidoreductase subunit J: A6J81_24825; NADH-quinone oxidoreductase subunit K: A6J81_24830; NADH-quinone oxidoreductase subunit L: A6J81_24835; NADH-quinone oxidoreductase subunit M: A6J81_24840; NADH-quinone oxidoreductase subunit N: A6J81_24845; NADH-quinone oxidoreductase subunit C/D: A6J81_24795.

Other genes on the map
A6J81_06900: NAD(P)/FAD-dependent oxidoreductase [K03885; EC 1.6.5.9]
A6J81_18465: NAD(P)/FAD-dependent oxidoreductase [K03885; EC 1.6.5.9]
petA (A6J81_07765): ubiquinol-cytochrome c reductase iron-sulfur subunit [K00411; EC 7.1.1.8]
A6J81_07770: cytochrome b [K00412]
A6J81_07775: cytochrome c1 [K00413]
A6J81_11070: protoheme IX farnesyltransferase [K02257; EC 2.5.1.141]
A6J81_11065: cytochrome o ubiquinol oxidase subunit IV [K02300]
A6J81_11060: cytochrome o ubiquinol oxidase subunit III [K02299]
A6J81_11055: cytochrome o ubiquinol oxidase subunit I [K02298; EC 7.1.1.3]
A6J81_11050: cytochrome o ubiquinol oxidase subunit II [K02297; EC 7.1.1.3]
A6J81_04660: cytochrome ubiquinol oxidase subunit I [K00425; EC 7.1.1.7]
A6J81_09330: cytochrome bd-I ubiquinol oxidase subunit I [K00425; EC 7.1.1.7]
cydB (A6J81_04665): cytochrome d ubiquinol oxidase subunit II [K00426; EC 7.1.1.7]
cydB (A6J81_09325): cytochrome d ubiquinol oxidase subunit II [K00426; EC 7.1.1.7]
A6J81_09320: cytochrome bd-I oxidase subunit CydX [K00424; EC 7.1.1.7]
atpA (A6J81_17130): F0F1 ATP synthase subunit alpha [K02111; EC 7.1.2.2, 7.2.2.1]
atpD (A6J81_17140): F0F1 ATP synthase subunit beta [K02112; EC 7.1.2.2, 7.2.2.1]
A6J81_17135: F0F1 ATP synthase subunit gamma [K02115]
A6J81_17125: F0F1 ATP synthase subunit delta [K02113]
atpC (A6J81_17145): ATP synthase epsilon chain [K02114]
A6J81_17110: F0F1 ATP synthase subunit A [K02108]
A6J81_17120: ATP synthase subunit B [K02109]
A6J81_17115: ATP synthase subunit C [K02110]
A6J81_04375: pyrophosphatase [K01507; EC 3.6.1.1]
A6J81_14335: inorganic diphosphatase [K01507; EC 3.6.1.1]
A6J81_04750: manganese-dependent inorganic pyrophosphatase [K15986; EC 3.6.1.1]
ppk1 (A6J81_23890): polyphosphate kinase 1 [K00937; EC 2.7.4.1]

Modules complete in this genome
Fumarate reductase, prokaryotes (M00150)
Cytochrome bd ubiquinol oxidase (M00153)
NADH:quinone oxidoreductase, prokaryotes (M00144)
Succinate dehydrogenase, prokaryotes (M00149)
Cytochrome bc1 complex respiratory unit (M00151)
Cytochrome o ubiquinol oxidase (M00417)
F-type ATPase, prokaryotes and chloroplasts (M00157)
